23S rRNA modification in Sutcliffiella cohnii DSM 6307

Genome GCF_002250055.1 (Bacilli); 7 of 12 orthologous groups present.

- RlmH, 23S rRNA pseudoU1915 N3-methylase RlmH (COG1576; EC 2.1.1.177): BC6307_RS22795 (WP_066413561.1, 159 aa)
  pseudouridine(1915) in 23S rRNA + S-adenosyl-L-methionine = N(3)-methylpseudouridine(1915) in 23S rRNA + S-adenosyl-L-homocysteine + H(+)
- RlmL, 23S rRNA G2445 N2-methylase RlmL (COG0116; EC 2.1.1.173): BC6307_RS10280 (WP_066414294.1, 383 aa)
  guanosine(2445) in 23S rRNA + S-adenosyl-L-methionine = N(2)-methylguanosine(2445) in 23S rRNA + S-adenosyl-L-homocysteine + H(+)
- RlmN, 23S rRNA A2503 and tRNA A37 adenine C2-methylase RlmN (COG0820; EC 2.1.1.192): BC6307_RS12870 (WP_066417711.1, 361 aa)
  (1) adenosine(2503) in 23S rRNA + 2 reduced [2Fe-2S]-[ferredoxin] + 2 S-adenosyl-L-methionine = 2-methyladenosine(2503) in 23S rRNA + 5'-deoxyadenosine + L-methionine + 2 oxidized [2Fe-2S]-[ferredoxin] + S-adenosyl-L-homocysteine. (2) adenosine(37) in tRNA + 2 reduced [2Fe-2S]-[ferredoxin] + 2 S-adenosyl-L-methionine = 2-methyladenosine(37) in tRNA + 5'-deoxyadenosine + L-methionine + 2 oxidized [2Fe-2S]-[ferredoxin] + S-adenosyl-L-homocysteine
- RlhA, 23S rRNA C2501 and tRNA U34 5'-hydroxylation protein RlhA/YrrN/YrrO (COG0826): BC6307_RS15970 (WP_066414854.1, 423 aa), BC6307_RS15975 (WP_066414857.1, 309 aa)
- RluA, 23S rRNA- or tRNA-specific pseudouridine synthase RluA (COG0564; EC 5.4.99.28;EC 5.4.99.29): BC6307_RS01880 (WP_066417046.1, 233 aa), BC6307_RS03165 (WP_066421162.1, 309 aa), BC6307_RS04690 (WP_066421475.1, 296 aa), BC6307_RS12980 (WP_066420620.1, 302 aa)
  uridine(32) in tRNA = pseudouridine(32) in tRNA; uridine(746) in 23S rRNA = pseudouridine(746) in 23S rRNA
- MrnC, 23S rRNA maturation mini-RNase III (COG1939; EC 3.1.26.-): BC6307_RS23585 (WP_094366248.1, 141 aa)
- YhaM, 23S rRNA maturation 3'-5' exoribonuclease YhaM (COG3481): BC6307_RS01945 (WP_066416312.1, 333 aa), BC6307_RS03905 (WP_066421530.1, 314 aa)
Not found in this genome: RlmE (COG0293), RlmF (COG3129), RlmJ (COG2961), RlmK (COG1092), RlmM (COG2933)
